Pathway: Exopolysaccharide biosynthesis - Chania multitudinisentens
KEGG pathway sfo00543
Organism: Chania multitudinisentens (Prokaryotes > Bacteria > Enterobacteria > Chania)
Projected from a reference pathway through KEGG orthologs, so not all of it need apply to this organism.
Class: Metabolism > Glycan biosynthesis and metabolism

Extracellular polysaccharides or exopolysaccharides (EPS) are diverse macromolecules synthesized by microorganisms and secreted into the surrounding environment. Major parts of biofilms for bacterial communities are formed by exopolysaccharides, such as colonic acid, alginate, Psl polysaccharide, poly-N-acetyl-glucosamine and vibrio polysaccharide. Other examples of EPSs include amylovoran and stewartan in plant-pathogenic bacteria, as well as industrially used xanthan.

Genes
- Z042_12800: UDP-phosphate N-acetylglucosaminyl 1-phosphate transferase [K02851; EC 2.7.8.33, 2.7.8.35]
- Z042_21175: UDP-phosphate N-acetylglucosaminyl 1-phosphate transferase [K02851; EC 2.7.8.33, 2.7.8.35]
- Z042_12855: UDP-N-acetyl-D-mannosaminuronic acid transferase [K02852; EC 2.4.1.180]
- Z042_12845: 4-alpha-L-fucosyltransferase [K12582; EC 2.4.1.325]
- cysE (Z042_11425): serine acetyltransferase [K00640; EC 2.3.1.30]
- Z042_21205: serine acetyltransferase [K00640; EC 2.3.1.30]
